Guanine degradation in Botryotinia calthae

Class: Purine metabolism. Proteins placed by automatic annotation (unreviewed entries).

Sub-pathway: xanthine from guanine
Step 1 of 1: guanine deaminase (EC 3.5.4.3). Genes: BOTCAL_0055g00270 (A0A4Y8DAH0)
  guanine + H2O + H(+) = xanthine + NH4(+) [RHEA:14665]
